misc > cytochrome P450
Physcomitrium patens, MapMan bin assignment (MapMan 3, cosmoss V1.6)

Identifier: 26.10
Parent bin: misc

Genes assigned to this bin (47):
Pp1s101_206V6.1, Pp1s102_100V6.1, Pp1s115_193V6.1, Pp1s118_214V6.1, Pp1s11_177V6.1, Pp1s122_17V6.1, Pp1s134_4V6.1, Pp1s135_25V6.1, Pp1s136_35V6.1, Pp1s13_171V6.1, Pp1s155_12V6.1, Pp1s158_40V6.1, Pp1s15_392V6.1, Pp1s16_116V6.1, Pp1s178_104V6.1, Pp1s178_84V6.1, Pp1s186_41V6.1, Pp1s200_17V6.1, Pp1s22_14V6.1, Pp1s22_283V6.1, Pp1s22_30V6.1, Pp1s235_95V6.1, Pp1s260_41V6.1, Pp1s260_41V6.2, Pp1s262_17V6.1,
Pp1s2_747V6.1, Pp1s307_64V6.1, Pp1s309_48V6.1, Pp1s314_56V6.1, Pp1s332_42V6.1, Pp1s332_42V6.2, Pp1s33_105V6.1, Pp1s34_443V6.1, Pp1s366_10V6.1, Pp1s383_18V6.1, Pp1s42_270V6.1, Pp1s443_12V6.1, Pp1s504_4V6.1, Pp1s539_10V6.1, Pp1s55_314V6.1, Pp1s56_61V6.1, Pp1s59_224V6.1, Pp1s6453_1V6.1, Pp1s66_14V6.2, Pp1s68_170V6.1, Pp1s69_66V6.1, Pp1s9_248V6.1
